Protein homeostasis > autophagy > phagophore expansion > ATG8/12-activating E1 protein (ATG7)
Cucumis sativus L., MapMan bin assignment (PLAZA 5.0)

Identifier: 19.3.3.2
Parent bin: Protein homeostasis > autophagy > phagophore expansion

Genes assigned to this bin (1):
- CsaV3_6G050860
